Organism: Anthoceros agrestis
Source: MapMan bin assignment (PLAZA 5.0)

Component SecA1 (1):
AagrBONN_evm.TU.Sc2ySwM_228.4155

Component SecY1 (1):
AagrBONN_evm.TU.Sc2ySwM_368.1345

MapMan bin: Protein translocation > chloroplast > thylakoid membrane Sec1 translocation system
Identifier: 23.1.5
Parent bin: Protein translocation > chloroplast
Child terms with annotated genes: Protein translocation > chloroplast > thylakoid membrane Sec1 translocation system > component SecA1 (1); Protein translocation > chloroplast > thylakoid membrane Sec1 translocation system > component SecY1 (1)
